L-methionine biosynthesis via de novo pathway in Longimicrobium terrae

Class: Amino-acid biosynthesis. Proteins placed by automatic annotation (unreviewed entries).

Sub-pathway: L-homoserine from L-aspartate
Step 1 of 3: aspartate kinase (EC 2.7.2.4). Genes: HNQ61_003505 (A0A841H165)
  L-aspartate + ATP = 4-phospho-L-aspartate + ADP [RHEA:23776]
Step 2 of 3: aspartate-semialdehyde dehydrogenase (EC 1.2.1.11). Genes: asd (HNQ61_003506, A0A841H1M5)
  L-aspartate 4-semialdehyde + phosphate + NADP(+) = 4-phospho-L-aspartate + NADPH + H(+) [RHEA:24284]
Step 3 of 3: homoserine dehydrogenase (EC 1.1.1.3). Genes: HNQ61_002324 (A0A841GY80)
  L-homoserine + NADP(+) = L-aspartate 4-semialdehyde + NADPH + H(+) [RHEA:15761]

Sub-pathway: L-methionine from L-homocysteine (MetH route)
Step 1 of 1: methionine synthase (EC 2.1.1.13). Genes: HNQ61_000855 (A0A841GQC9)
  (6S)-5-methyl-5,6,7,8-tetrahydrofolate + L-homocysteine = (6S)-5,6,7,8-tetrahydrofolate + L-methionine [RHEA:11172]

Sub-pathway: O-acetyl-L-homoserine from L-homoserine
Step 1 of 1: homoserine O-acetyltransferase (EC 2.3.1.31). Genes: metXA (HNQ61_002325, A0A841GY79)
  L-homoserine + acetyl-CoA = O-acetyl-L-homoserine + CoA [RHEA:13701]
